Organism: Halorarum halophilum. Proteins placed by automatic annotation (unreviewed entries).

Sub-pathway: 2-hydroxy-3-oxobutyl phosphate from D-ribulose 5-phosphate
Step 1 of 1: 3,4-dihydroxy-2-butanone-4-phosphate synthase (EC 4.1.99.12). Genes: ribB (HUG10_18215, A0A7D5GZ93)
  D-ribulose 5-phosphate = (2S)-2-hydroxy-3-oxobutyl phosphate + formate + H(+) [RHEA:18457]

Sub-pathway: riboflavin from 2-hydroxy-3-oxobutyl phosphate and 5-amino-6-(D-ribitylamino)uracil
Step 1 of 2: 6,7-dimethyl-8-ribityllumazine synthase (EC 2.5.1.78). Genes: ribH (HUG10_08420, A0A7D5KLJ3)
  (2S)-2-hydroxy-3-oxobutyl phosphate + 5-amino-6-(D-ribitylamino)uracil = 6,7-dimethyl-8-(1-D-ribityl)lumazine + phosphate + 2 H2O + H(+) [RHEA:26152]

Not placed at a step:
Member: 2,5-diamino-6-(ribosylamino)-4(3H)-pyrimidinone 5'-phosphate reductase (EC 1.1.1.302). Genes: HUG10_06540 (A0A7D5KUA6)
  2,5-diamino-6-(1-D-ribitylamino)pyrimidin-4(3H)-one 5'-phosphate + NADP(+) = 2,5-diamino-6-(1-D-ribosylamino)pyrimidin-4(3H)-one 5'-phosphate + NADPH + H(+) [RHEA:27278]
  2,5-diamino-6-(1-D-ribitylamino)pyrimidin-4(3H)-one 5'-phosphate + NAD(+) = 2,5-diamino-6-(1-D-ribosylamino)pyrimidin-4(3H)-one 5'-phosphate + NADH + H(+) [RHEA:27274]

Pathway: riboflavin biosynthesis (cofactor biosynthesis) in Halorarum halophilum.
